MapMan bin: Protein modification > lipidation > N-terminal myristoylation
Species: Calamus simplicifolius
Database: MapMan bin assignment (PLAZA 5.0)
Identifier: 18.3.1
Parent bin: Protein modification > lipidation
Child terms with annotated genes: Protein modification > lipidation > N-terminal myristoylation > N-myristoyltransferase (3)

Protein modification > lipidation > N-terminal myristoylation > N-myristoyltransferase (3):
CALSI_Maker00034153, CALSI_Maker00004710, CALSI_Maker00000247
